A KEGG organism pathway
Organism: Corynebacterium rouxii (Prokaryotes > Bacteria > Actinomycetota > Corynebacterium)
Genes are placed on KEGG's reference pathway by orthology. The organism may not use every step.

[Reaction sequence 1]
1) Cob(II)yrinate a,c diamide => Adenosyl cobyrinate a,c diamide. 2 ATP + 2 Cob(II)yrinate a,c diamide + [Reduced NADPH---hemoprotein reductase] <=> 2 Triphosphate + 2 Adenosyl cobyrinate a,c diamide + [Oxidized NADPH---hemoprotein reductase] (R12184, EC 2.5.1.17). Catalysed by cob(I)alamin adenosyltransferase: FRC0190_01929; cob(I)alamin adenosyltransferase: FRC0190_01525.
2) Adenosyl cobyrinate a,c diamide => Adenosyl cobyrinate hexaamide. Adenosyl cobyrinate a,c diamide + 4 L-Glutamine + 4 ATP + 4 H2O <=> Adenosyl cobyrinate hexaamide + 4 L-Glutamate + 4 Orthophosphate + 4 ADP (R05225, EC 6.3.5.10). Catalysed by adenosylcobyric acid synthase: FRC0190_01531.
3) Adenosyl cobyrinate hexaamide => Adenosyl cobinamide. ATP + Adenosyl cobyrinate hexaamide + (R)-1-Aminopropan-2-ol <=> ADP + Orthophosphate + Adenosyl cobinamide (R07302, EC 6.3.1.10). Catalysed by adenosylcobinamide-phosphate synthase: FRC0190_01706.
4) Adenosyl cobinamide => Adenosyl cobinamide phosphate. Adenosyl cobinamide + ATP <=> Adenosyl cobinamide phosphate + ADP (R05221, EC 2.7.1.156). Catalysed by adenosylcobinamide kinase / adenosylcobinamide-phosphate guanylyltransferase: FRC0190_01657. Alternatively: Adenosyl cobinamide + GTP <=> Adenosyl cobinamide phosphate + GDP (R06558, EC 2.7.1.156). Catalysed by adenosylcobinamide kinase / adenosylcobinamide-phosphate guanylyltransferase: FRC0190_01657.
Alternative to steps 3-4: Adenosyl cobyrinate hexaamide => Adenosyl cobinamide phosphate. Adenosyl cobyrinate hexaamide + D-1-Aminopropan-2-ol O-phosphate + ATP <=> Adenosyl cobinamide phosphate + ADP + Orthophosphate (R06529, EC 6.3.1.10). Catalysed by adenosylcobinamide-phosphate synthase: FRC0190_01706.
5) Adenosyl cobinamide phosphate => Adenosine-GDP-cobinamide. Adenosyl cobinamide phosphate + GTP <=> Adenosine-GDP-cobinamide + Diphosphate (R05222, EC 2.7.7.62). Catalysed by adenosylcobinamide kinase / adenosylcobinamide-phosphate guanylyltransferase: FRC0190_01657.
6) New starting compound: Dimethylbenzimidazole => N1-(5-Phospho-alpha-D-ribosyl)-5,6-dimethylbenzimidazole. Nicotinate D-ribonucleotide + Dimethylbenzimidazole <=> Nicotinate + N1-(5-Phospho-alpha-D-ribosyl)-5,6-dimethylbenzimidazole + H+ (R04148, EC 2.4.2.21). Catalysed by nicotinate-nucleotide--dimethylbenzimidazole phosphoribosyltransferase: FRC0190_01658.
7) N1-(5-Phospho-alpha-D-ribosyl)-5,6-dimethylbenzimidazole => alpha-Ribazole. N1-(5-Phospho-alpha-D-ribosyl)-5,6-dimethylbenzimidazole + H2O <=> alpha-Ribazole + Orthophosphate (R04594, EC 3.1.3.73). Catalysed by ribonuclease H / adenosylcobalamin/alpha-ribazole phosphatase: FRC0190_01699.
8) Adenosine-GDP-cobinamide + alpha-Ribazole => Cobamide coenzyme. Cobamide coenzyme + GMP <=> Adenosine-GDP-cobinamide + alpha-Ribazole (R05223, EC 2.7.8.26). Catalysed by adenosylcobinamide-GDP ribazoletransferase: FRC0190_01659.

[Reaction sequence 2]
1) L-Glutamyl-tRNA(Glu) => (S)-4-Amino-5-oxopentanoate. L-Glutamyl-tRNA(Glu) + NADPH + H+ <=> (S)-4-Amino-5-oxopentanoate + tRNA(Glu) + NADP+ (R04109, EC 1.2.1.70). Catalysed by glutamyl-tRNA reductase: FRC0190_00399.
2) (S)-4-Amino-5-oxopentanoate => 5-Aminolevulinate. 5-Aminolevulinate <=> (S)-4-Amino-5-oxopentanoate (R02272, EC 5.4.3.8). Catalysed by glutamate-1-semialdehyde 2,1-aminomutase: FRC0190_00408.
3) 5-Aminolevulinate => Porphobilinogen. 2 5-Aminolevulinate <=> Porphobilinogen + 2 H2O (R00036, EC 4.2.1.24). Catalysed by porphobilinogen synthase: FRC0190_00402.
4) Porphobilinogen => Hydroxymethylbilane. 4 Porphobilinogen + H2O <=> Hydroxymethylbilane + 4 Ammonia (R00084, EC 2.5.1.61). Catalysed by hydroxymethylbilane synthase: FRC0190_00400.
5) Hydroxymethylbilane => Uroporphyrinogen III. Hydroxymethylbilane <=> Uroporphyrinogen III + H2O (R03165, EC 4.2.1.75). Catalysed by uroporphyrinogen III methyltransferase / synthase: FRC0190_00401.
6) Uroporphyrinogen III => Coproporphyrinogen III. Uroporphyrinogen III <=> Coproporphyrinogen III + 4 CO2 (R03197, EC 4.1.1.37). Catalysed by uroporphyrinogen decarboxylase: FRC0190_00406.
7) Coproporphyrinogen III => Coproporphyrin III. Coproporphyrinogen III + 3 Oxygen <=> Coproporphyrin III + 3 Hydrogen peroxide (R04178, EC 1.3.3.15). Catalysed by protoporphyrinogen/coproporphyrinogen III oxidase: FRC0190_00407.
8) Coproporphyrin III => Fe-coproporphyrin III. Fe-coproporphyrin III + 2 H+ <=> Coproporphyrin III + Fe2+ (R11329, EC 4.99.1.9). Catalysed by protoporphyrin/coproporphyrin ferrochelatase: FRC0190_01254.
9) Fe-coproporphyrin III => Heme. Fe-coproporphyrin III + 2 Hydrogen peroxide <=> Heme + 2 CO2 + 4 H2O (R11522, EC 1.3.98.5). Catalysed by hydrogen peroxide-dependent heme synthase: FRC0190_01430.

[Reaction sequence 3]
1) Uroporphyrinogen III => Precorrin 2. 2 S-Adenosyl-L-methionine + Uroporphyrinogen III <=> 2 S-Adenosyl-L-homocysteine + Precorrin 2 (R03194, EC 2.1.1.107). Catalysed by uroporphyrin-III C-methyltransferase: FRC0190_01520; uroporphyrinogen III methyltransferase / synthase: FRC0190_00401.
2) Precorrin 2 => Precorrin 3A. S-Adenosyl-L-methionine + Precorrin 2 <=> S-Adenosyl-L-homocysteine + Precorrin 3A + H+ (R03948, EC 2.1.1.130). Catalysed by precorrin-2 C20-methyltransferase / precorrin-3B C17-methyltransferase: FRC0190_01208.
3) Precorrin 3A => Precorrin 3B. Precorrin 3A + Oxygen + NADH + H+ <=> Precorrin 3B + NAD+ + H2O (R05217, EC 1.14.13.83). Catalysed by precorrin-3B synthase: FRC0190_01206.
4) Precorrin 3B => Precorrin 4. S-Adenosyl-L-methionine + Precorrin 3B <=> S-Adenosyl-L-homocysteine + Precorrin 4 (R05180, EC 2.1.1.131). Catalysed by precorrin-2 C20-methyltransferase / precorrin-3B C17-methyltransferase: FRC0190_01208.
5) Precorrin 4 => Precorrin 5. S-Adenosyl-L-methionine + Precorrin 4 <=> S-Adenosyl-L-homocysteine + Precorrin 5 (R05181, EC 2.1.1.133). Catalysed by precorrin-4/cobalt-precorrin-4 C11-methyltransferase: FRC0190_01210.
6) Precorrin 5 => Precorrin 6X. Precorrin 6X + Acetate + S-Adenosyl-L-homocysteine <=> Precorrin 5 + S-Adenosyl-L-methionine + H2O (R05219, EC 2.1.1.152). Catalysed by precorrin-6A synthase: FRC0190_00785.
7) Precorrin 6X => Precorrin 6Y. Precorrin 6Y + NADP+ <=> Precorrin 6X + NADPH + H+ (R05150, EC 1.3.1.54). Catalysed by precorrin-6A/cobalt-precorrin-6A reductase: FRC0190_01209.
8) Precorrin 6Y => Precorrin 8X. 2 S-Adenosyl-L-methionine + Precorrin 6Y <=> 2 S-Adenosyl-L-homocysteine + Precorrin 8X + CO2 (R05149, EC 2.1.1.132). Catalysed by precorrin-6B C5,15-methyltransferase / cobalt-precorrin-6B C5,C15-methyltransferase: FRC0190_01211.
9) Precorrin 8X <=> Hydrogenobyrinate (R05177, EC 5.4.99.61). Catalysed by precorrin-8X/cobalt-precorrin-8 methylmutase: cobH (FRC0190_01207).
10) Hydrogenobyrinate => Hydrogenobyrinate a,c diamide. Hydrogenobyrinate + 2 L-Glutamine + 2 ATP + 2 H2O <=> Hydrogenobyrinate a,c diamide + 2 Orthophosphate + 2 L-Glutamate + 2 ADP (R05224, EC 6.3.5.9). Catalysed by cobyrinic acid a,c-diamide synthase: FRC0190_01524.
11) Hydrogenobyrinate a,c diamide => Cob(II)yrinate a,c diamide. Hydrogenobyrinate a,c diamide + Cobalt ion + ATP + H2O <=> Cob(II)yrinate a,c diamide + Orthophosphate + ADP + H+ (R05227, EC 6.6.1.2). Catalysed by cobaltochelatase CobN: FRC0190_01205.

[Reaction sequence 4 (genes listed for only part of it)]
1) L-Glutamate => L-Glutamyl-tRNA(Glu). tRNA(Glu) + L-Glutamate + ATP <=> L-Glutamyl-tRNA(Glu) + Diphosphate + AMP (R05578, EC 6.1.1.17). Catalysed by glutamyl-tRNA synthetase: FRC0190_00255, FRC0190_01074.
2) L-Glutamyl-tRNA(Glu) => (S)-4-Amino-5-oxopentanoate. Reaction R04109 (FRC0190_00399), as in step 1 of reaction sequence 2.
3) (S)-4-Amino-5-oxopentanoate => 5-Aminolevulinate. Reaction R02272 (FRC0190_00408), as in step 2 of reaction sequence 2.
4) 5-Aminolevulinate => Porphobilinogen. Reaction R00036 (FRC0190_00402), as in step 3 of reaction sequence 2.
5) Porphobilinogen => Hydroxymethylbilane. Reaction R00084 (FRC0190_00400), as in step 4 of reaction sequence 2.
6) Hydroxymethylbilane => Uroporphyrinogen III. Reaction R03165 (FRC0190_00401), as in step 5 of reaction sequence 2.
7) Uroporphyrinogen III => Coproporphyrinogen III. Reaction R03197 (FRC0190_00406), as in step 6 of reaction sequence 2.
8) Coproporphyrinogen III => Protoporphyrinogen IX. Reaction R03220 or R06895. No gene is listed for this step.
9) Protoporphyrinogen IX => Protoporphyrin. Protoporphyrinogen IX + 3 Oxygen <=> Protoporphyrin + 3 Hydrogen peroxide (R03222, EC 1.3.3.4). Catalysed by protoporphyrinogen/coproporphyrinogen III oxidase: FRC0190_00407.
10) Protoporphyrin => Heme. Protoporphyrin + Fe2+ <=> Heme + 2 H+ (R00310, EC 4.98.1.1). Catalysed by protoporphyrin/coproporphyrin ferrochelatase: FRC0190_01254.

[Further reactions]
Cobalt-sirohydrochlorin => Cobalt-factor III. Cobalt-sirohydrochlorin + S-Adenosyl-L-methionine <=> Cobalt-factor III + S-Adenosyl-L-homocysteine (R05808, EC 2.1.1.151). Catalysed by precorrin-2 C20-methyltransferase / precorrin-3B C17-methyltransferase: FRC0190_01208.
Cobalt-precorrin 4 => Cobalt-precorrin 5A. Cobalt-precorrin 4 + S-Adenosyl-L-methionine <=> Cobalt-precorrin 5A + S-Adenosyl-L-homocysteine (R05810, EC 2.1.1.271). Catalysed by precorrin-4/cobalt-precorrin-4 C11-methyltransferase: FRC0190_01210.
Cobalt-precorrin 6 => Cobalt-dihydro-precorrin 6. Cobalt-precorrin 6 + NADH + H+ <=> Cobalt-dihydro-precorrin 6 + NAD+ (R05812, EC 1.3.1.106). Catalysed by precorrin-6A/cobalt-precorrin-6A reductase: FRC0190_01209.
Cobalt-dihydro-precorrin 6 => Cobalt-precorrin 7. Cobalt-dihydro-precorrin 6 + S-Adenosyl-L-methionine <=> Cobalt-precorrin 7 + S-Adenosyl-L-homocysteine + CO2 (R07774, EC 2.1.1.196). Catalysed by precorrin-6B C5,15-methyltransferase / cobalt-precorrin-6B C5,C15-methyltransferase: FRC0190_01211.
Cobalt-precorrin 7 => Cobalt-precorrin 8. Cobalt-precorrin 7 + S-Adenosyl-L-methionine <=> Cobalt-precorrin 8 + S-Adenosyl-L-homocysteine (R07775, EC 2.1.1.289). Catalysed by precorrin-6B C5,15-methyltransferase / cobalt-precorrin-6B C5,C15-methyltransferase: FRC0190_01211.
Cobalt-precorrin 8 <=> Cobyrinate (R05814, EC 5.4.99.60). Catalysed by precorrin-8X/cobalt-precorrin-8 methylmutase: cobH.
Cobyrinate => Cob(II)yrinate a,c diamide. Cobyrinate + 2 L-Glutamine + 2 ATP + 2 H2O <=> Cob(II)yrinate a,c diamide + 2 L-Glutamate + 2 ADP + 2 Orthophosphate (R05815, EC 6.3.5.11). Catalysed by cobyrinic acid a,c-diamide synthase: FRC0190_01524.
Fe-coproporphyrin III => Heme. Fe-coproporphyrin III + 2 S-Adenosyl-L-methionine <=> Heme + 2 CO2 + 2 5'-Deoxyadenosine + 2 L-Methionine (R12002, EC 1.3.98.6). Catalysed by AdoMet-dependent heme synthase: FRC0190_01123.
Cob(I)yrinate a,c diamide => Adenosyl cobyrinate a,c diamide. Cob(I)yrinate a,c diamide + ATP <=> Adenosyl cobyrinate a,c diamide + Triphosphate (R05220, EC 2.5.1.17). Catalysed by cob(I)alamin adenosyltransferase: FRC0190_01929; cob(I)alamin adenosyltransferase: FRC0190_01525.
Uroporphyrinogen I => Coproporphyrinogen I. Uroporphyrinogen I <=> Coproporphyrinogen I + 4 CO2 (R04972, EC 4.1.1.37). Catalysed by uroporphyrinogen decarboxylase: FRC0190_00406.
Protoporphyrin => Magnesium protoporphyrin. ATP + Protoporphyrin + Magnesium cation + H2O <=> ADP + Orthophosphate + Magnesium protoporphyrin + 2 H+ (R03877, EC 6.6.1.1). Catalysed by magnesium chelatase subunit I: FRC0190_01527.
Heme => Heme O. Heme + H2O + trans,trans-Farnesyl diphosphate <=> Heme O + Diphosphate (R07411, EC 2.5.1.141). Catalysed by heme o synthase: FRC0190_01336.
Heme O => Heme A. Heme O + H2O + 2 Acceptor <=> Heme A + 2 Reduced acceptor (R07412, EC 1.17.99.9). Catalysed by heme a synthase: FRC0190_01335.
Heme => Biliverdin + Fe2+. Heme + 6 Reduced ferredoxin + 3 Oxygen + 6 H+ <=> Biliverdin + Fe2+ + CO + 6 Oxidized ferredoxin + 3 H2O (R11579, EC 1.14.15.20). Catalysed by heme oxygenase (biliverdin-producing, ferredoxin): FRC0190_01690.
Cob(I)alamin => Cobamide coenzyme. ATP + Cob(I)alamin <=> Triphosphate + Cobamide coenzyme (R01492, EC 2.5.1.17). Catalysed by cob(I)alamin adenosyltransferase: FRC0190_01929; cob(I)alamin adenosyltransferase: FRC0190_01525.
Cobinamide => Adenosyl cobinamide. ATP + Cobinamide <=> Triphosphate + Adenosyl cobinamide (R07268, EC 2.5.1.17). Catalysed by cob(I)alamin adenosyltransferase: FRC0190_01929; cob(I)alamin adenosyltransferase: FRC0190_01525.

[Compounds on the reference map, across all species]
L-Glutamate; Heme; Glycine; L-Threonine; Cobamide coenzyme; 5-Aminolevulinate; Bilirubin; Biliverdin; Cytochrome c; Cob(II)alamin; Siroheme; Cob(I)alamin; Porphobilinogen; Aquacob(III)alamin; Hydroxymethylbilane; Uroporphyrinogen III; Protoporphyrinogen IX; Hemoglobin; Chlorophyllide; Protoporphyrin; Precorrin 2; Uroporphyrin III; 4,5-Dioxopentanoate; Cyanocobalamin; Protochlorophyllide; L-Glutamyl-tRNA(Glu); Transferrin[Fe(II)]2; Dimethylbenzimidazole; Transferrin[Fe(III)]2; (R)-1-Aminopropan-2-ol; Coproporphyrinogen III; Aminoimidazole ribotide; Magnesium protoporphyrin; (S)-4-Amino-5-oxopentanoate; D-1-Aminopropan-2-ol O-phosphate; Magnesium protoporphyrin monomethyl ester; N1-(5-Phospho-alpha-D-ribosyl)-5,6-dimethylbenzimidazole; Chlorophyll a; Chlorophyll b; Uroporphyrinogen I; Uroporphyrin I; Coproporphyrinogen I; Coproporphyrin I; Coproporphyrin III; Precorrin 3A; Cobyrinate; Cobinamide; alpha-Ribazole; Coenzyme F430; Sirohydrochlorin; Apoferritin; Apotransferrin; Oxyhemoglobin; Myoglobin; Cytochrome a; Catalase; Peroxidase; (3Z)-Phycocyanobilin; Bilirubin beta-diglucuronide; L-Urobilinogen; I-Urobilinogen; D-Urobilinogen; L-Urobilin; Urobilin; D-Urobilin; Pheophytin a; Bacteriopheophytin; (3Z)-Phycoerythrobilin; (3Z)-Phytochromobilin; Precorrin 6Y; Precorrin 6X; Hydrogenobyrinate; Precorrin 3B; Precorrin 4; Precorrin 8X; Precorrin 5; Hydrogenobyrinate a,c diamide; Cob(II)yrinate a,c diamide; Cob(I)yrinate a,c diamide; Adenosyl cobyrinate a,c diamide; Adenosyl cobyrinate hexaamide; Adenosyl cobinamide; Adenosyl cobinamide phosphate; Adenosine-GDP-cobinamide; Bacteriochlorophyll a; Bacteriochlorophyll b; Cobalt-sirohydrochlorin; Cobalt-precorrin 4; Cobalt-precorrin 6; Cobalt-dihydro-precorrin 6; Cobalt-precorrin 8; 15,16-Dihydrobiliverdin; 13(1)-Hydroxy-magnesium-protoporphyrin IX 13-monomethyl ester; 13(1)-Oxo-magnesium-protoporphyrin IX 13-monomethyl ester; Divinylprotochlorophyllide; Divinyl chlorophyllide a; Divinylchlorophyll a; Zn-Bacteriochlorophyll a; L-Threonine O-3-phosphate; Fe2+; Fe3+; Heme A; Heme O; Cobalt-precorrin 5A; Cobalt-precorrin 5B; Cobalt-precorrin 7; 7(1)-Hydroxychlorophyllide a; Chlorophyllide b; Cobalt-factor III; Pheophorbide a; Red chlorophyll catabolite; Pyropheophorbide a; Primary fluorescent chlorophyll catabolite; 7(1)-Hydroxychlorophyll a; 3-Vinylbacteriochlorophyllide a; 3-Hydroxyethylbacteriochlorophyllide a; 3-Hydroxyethylchlorophyllide a; Bacteriochlorophyllide a; Bacteriochlorophyllide b; 8-Ethyl-12-methyl-3-vinylbacteriochlorophyllide d; Bacteriochlorophyllide d; Bacteriochlorophyllide c; Bacteriochlorophyll d; Bacteriochlorophyll c; Ferritin; 5-Oxo-delta-bilirubin; Geranylgeranyl bacteriochlorophyllide a; Fe-coproporphyrin III; 8,12-Diethyl-3-vinylbacteriochlorophyllide d; 12-Ethyl-8-propyl-3-vinylbacteriochlorophyllide d; 12-Ethyl-8-isobutyl-3-vinylbacteriochlorophyllide d; 8-Ethyl-12-methylbacteriochlorophyllide d; 8,12-Diethylbacteriochlorophyllide d; 12-Ethyl-8-propylbacteriochlorophyllide d; 12-Ethyl-8-isobutylbacteriochlorophyllide d; Geranylgeranyl bacteriochlorophyllide b; Nickel-sirohydrochlorin; Nickel-sirohydrochlorin a,c-diamide; 15,17(3)-Seco-F430-17(3)-acid; Bacteriochlorophyllide e; Biliverdin-IX-delta; Biliverdin-IX-beta; 5-Hydroxybenzimidazole; 12,18-Didecarboxysiroheme; Dihydro-heme d1; Heme d1; 5-Methoxybenzimidazole; 5-Methoxy-6-methylbenzimidazole

The pathway described above: Porphyrin metabolism - Corynebacterium rouxii
KEGG pathway crf00860
Class: Metabolism > Metabolism of cofactors and vitamins

Porphyrins are a group of chemical compounds with the backbone ring structure consisting of four linked pyrrole units. Metal complexes of porphyrins, as well as those of corrinoids with the one-carbon shorter ring structure, play important biological roles. They include iron-containing heme, magnesium-containing chlorophyll, nickel-containing coenzyme F430 and cobalt-containing cobamide (such as vitamin B12 coenzyme) as shown in this map.

[Modules complete in this genome]
Cobalamin biosynthesis, cobyrinate a,c-diamide => cobalamin (M00122)
Heme biosynthesis, bacteria, glutamyl-tRNA => coproporphyrin III => heme (M00926)

[Related pathways]
Purine metabolism; Alanine, aspartate and glutamate metabolism; Glycine, serine and threonine metabolism; Riboflavin metabolism
